Organism: Helianthus annuus
Source: MapMan bin assignment (PLAZA 5.0)

Genes assigned to this bin (2):
- HanXRQChr03g0089811
- HanXRQChr13g0418211

MapMan bin: Multi-process regulation > Programmed Cell Death (PCD) system > PCD suppressor (BI-1)
Identifier: 27.2.3
Parent bin: Multi-process regulation > Programmed Cell Death (PCD) system
